Organism: Pisum sativum
Source: MapMan bin assignment (PLAZA 5.0)

Genes assigned to this bin (4):
Psat2g191080, Psat3g064320, Psat3g117760, Psat5g145760

MapMan bin: Cytoskeleton organisation > microfilament network > myosin microfilament-based motor protein activities > myosin adaptor protein (MadA)
Identifier: 20.2.4.4
Parent bin: Cytoskeleton organisation > microfilament network > myosin microfilament-based motor protein activities
